Organism: Alcanivorax borkumensis SK2. Proteins placed by automatic annotation (unreviewed entries).

Sub-pathway: UDP-alpha-D-glucuronate from UDP-alpha-D-glucose
Step 1 of 1: UDP-glucose 6-dehydrogenase (EC 1.1.1.22). Genes: ugd2 (ABO_0935, Q0VR15), ugd1 (ABO_0932, Q0VR18), algD (ABO_0384, Q0VSL6)
  UDP-alpha-D-glucose + 2 NAD(+) + H2O = UDP-alpha-D-glucuronate + 2 NADH + 3 H(+) [RHEA:23596]

Pathway: UDP-alpha-D-glucuronate biosynthesis (nucleotide-sugar biosynthesis) in Alcanivorax borkumensis SK2.
